Protoporphyrin-IX biosynthesis in Mesorhizobium kowhaii

Class: Porphyrin-containing compound metabolism. Proteins placed by automatic annotation (unreviewed entries).

Sub-pathway: 5-aminolevulinate from glycine
Step 1 of 1: 5-aminolevulinate synthase (EC 2.3.1.37). Genes: B5V02_12940 (A0A2W7C299)
  succinyl-CoA + glycine + H(+) = 5-aminolevulinate + CO2 + CoA [RHEA:12921]

Sub-pathway: coproporphyrinogen-III from 5-aminolevulinate
Step 1 of 4: porphobilinogen synthase (EC 4.2.1.24). Genes: B5V02_19280 (A0A2W7C4V0)
  2 5-aminolevulinate = porphobilinogen + 2 H2O + H(+) [RHEA:24064]
Step 2 of 4: hydroxymethylbilane synthase (EC 2.5.1.61). Genes: hemC (B5V02_34710, A0A2W7BUH9)
  4 porphobilinogen + H2O = hydroxymethylbilane + 4 NH4(+) [RHEA:13185]
Step 3 of 4: uroporphyrinogen-III synthase (EC 4.2.1.75). Genes: B5V02_34705 (A0A2W7DSG3)
  hydroxymethylbilane = uroporphyrinogen III + H2O [RHEA:18965]
Step 4 of 4: uroporphyrinogen decarboxylase (EC 4.1.1.37). Genes: hemE (B5V02_09745, A0A2W7C643)
  uroporphyrinogen III + 4 H(+) = coproporphyrinogen III + 4 CO2 [RHEA:19865]

Sub-pathway: protoporphyrinogen-IX from coproporphyrinogen-III (AdoMet route)
Step 1 of 1: coproporphyrinogen dehydrogenase (EC 1.3.98.3). Genes: B5V02_25150 (A0A2W7C0W1)
  coproporphyrinogen III + 2 S-adenosyl-L-methionine = protoporphyrinogen IX + 2 5'-deoxyadenosine + 2 L-methionine + 2 CO2 [RHEA:15425]

Sub-pathway: protoporphyrinogen-IX from coproporphyrinogen-III (O2 route)
Step 1 of 1: coproporphyrinogen oxidase (EC 1.3.3.3). Genes: hemF (B5V02_03530, A0A2W7CZ51)
  coproporphyrinogen III + O2 + 2 H(+) = protoporphyrinogen IX + 2 CO2 + 2 H2O [RHEA:18257]

Sub-pathway: protoporphyrin-IX from protoporphyrinogen-IX
Step 1 of 1. Genes: B5V02_09750 (A0A2W7CPY6)
  protoporphyrinogen IX + 3 A = protoporphyrin IX + 3 AH2 [RHEA:62000]
